Metabolic network bigg_iCN900 of Clostridioides difficile (strain 630) (Peptoclostridium difficile): one group of reactions.

- Hydroxypyruvate isomerase (HPYRI): 3-hydroxypyruvate <=> 2-hydroxy-3-oxopropanoate [cytoplasm]
- Isopentenyl-diphosphate D-isomerase (IPDDI): dimethylallyl diphosphate <=> isopentenyl diphosphate [cytoplasm]. Genes: CD630_23770
- 1-(5-phosphoribosyl)-5-[(5-phosphoribosylamino)methylideneamino)imidazole-4-carboxamide isomerase (PRMICI): 1-(5-phospho-beta-D-ribosyl)-5-[(5-phospho-beta-D-ribosylamino)methylideneamino]imidazole-4-carboxamide => 5-[(5-phospho-1-deoxy-D-ribulos-1-ylimino)methylamino]-1-(5-phospho-beta-D-ribosyl)imidazole-4-carboxamide [cytoplasm]. Genes: CD630_15520
- Xylose isomerase (XYLI2): D-glucose => beta-D-fructose [cytoplasm]. Genes: CD630_30640 or CD630_05560
- L-arabinose isomerase (ARAI): aldehydo-L-arabinose => L-Ribulose [cytoplasm]
- 5-methylthioribose-1-phosphate isomerase (MTRI): 5-(methylsulfanyl)-alpha-D-ribose 1-phosphate => 5-(methylsulfanyl)-D-ribulose 1-phosphate [cytoplasm]
- Ribose-5-phosphate isomerase (RPI): alpha-D-ribofuranose 5-phosphate <=> D-ribulose 5-phosphate + 2 H(+) [cytoplasm]. Genes: CD630_34800 and CD630_23200
- Xylose isomerase (XYLI1): D-xylose <=> D-xylulose [cytoplasm]. Genes: CD630_27100 or CD630_30640
- Glucose-6-phosphate isomerase (PGI): beta-D-fructose 6-phosphate <=> D-glucose 6-phosphate [cytoplasm]. Genes: CD630_32850
- Glucose-6-phosphateisomerase,glycosome (PGI1c): alpha-D-glucose 6-phosphate => beta-D-fructose 6-phosphate [cytoplasm]. Genes: CD630_32850
- Triose-phosphate isomerase (TPI): glyceraldehyde 3-phosphate <=> 2 H(+) + dihydroxyacetone phosphate [cytoplasm]. Genes: CD630_31720
- Mannose-6-phosphate isomerase (MAN6PI): beta-D-fructose 6-phosphate <=> alpha-D-mannose 6-phosphate [cytoplasm]. Genes: CD630_24910

Group: Isomerases: intramolecular oxidoreductases (EC 5.3)
